Hippo signaling pathway - fly - Antennarius striatus (striated frogfish)
KEGG pathway astr04391
Organism: Antennarius striatus (striated frogfish) (Eukaryotes > Animals > Fishes > other Teleostei)
Genes are placed on KEGG's reference pathway by orthology. The organism may not use every step.
Class: Environmental Information Processing > Signal transduction

Hippo signaling is an evolutionarily conserved signaling pathway that controls organ size during development from flies to humans. The core of the drosophila pathway is a kinase cascade consisting of four proteins including Hippo, Salvador, Warts and Mats. Upon activation by stimuli such as high cell density in cell culture, the Hippo pathway kinase cascade phosphorylates and inhibits the transcriptional co-activator Yorkie, thereby promoting cell apoptosis and restricting organ size overgrowth. When the Hippo pathway is inactivated, Yorkie translocates into the nucleus to bind to transcriptional factors to promote cell growth and proliferation.

Interactions and regulation (reference wiring, genes placed by orthology)
* Key: -> activation, -| inhibition, => induced expression, =| repressed expression, --- binding, -+- dissociation, ..> indirect effect, -/- lost interaction, ... state change.
* fjx1 -| dchs1b/137597079 [DCHS1_2]
* dchs1b/137597079 [DCHS1_2] --- fat4
* csnk1e/137609606 [CSNK1E] -> fat4 (phosphorylation)
* lix1l -> fat4
* llgl2/llgl1 -| prkci
* prkci -> rassf2b/rassf4a (indirect effect)
* 137593005 [ACTB_G1] -| lats2/lats1 (indirect effect)
* lats2/lats1 -| yap1/137606443 [YAP1] (phosphorylation)
* rereb/rerea --- fat4
* fjx1 -> fat4
* mapk8b group (mapk8b, mapk9, mapk8a, mapk10) -| lats2/lats1 (indirect effect)
* nf2a/nf2b --- wwc1
* nf2a/nf2b -> sav1
* wwc1 -> sav1
* the complex of yap1/137606443 [YAP1] + tead3a => ccne1/ccne2/137607584 [CCNE]; myca; wwc1; fjx1; crb2b group (crb2b, crb1, crb2a, 137611841 [CRB]); wnt1
* crb2b group --- crb2b group
* ajuba/wtip/137601955 [AJUBA] -| sav1; lats2/lats1
* llgl2/llgl1 -| yap1/137606443 [YAP1] (indirect effect)
* the complex of 137607271 [TSHZ] + yap1/137606443 [YAP1] => myca

Genes
* wnt1 (137606286): wingless-type MMTV integration site family, member 1 [K03209]
* ppp2r1bb (137596724): serine/threonine-protein phosphatase 2A regulatory subunit A [K03456]
* 137587503: partitioning defective protein 3 [K04237]
* pard3ab (137612897): partitioning defective protein 3 [K04237]
* ppp2r2aa (137592346): serine/threonine-protein phosphatase 2A regulatory subunit B [K04354]
* ppp2r2ca (137599895): serine/threonine-protein phosphatase 2A regulatory subunit B [K04354]
* 137602523: serine/threonine-protein phosphatase 2A regulatory subunit B [K04354]
* ppp2r2ba (137603073): serine/threonine-protein phosphatase 2A regulatory subunit B [K04354]
* 137603559: serine/threonine-protein phosphatase 2A regulatory subunit B [K04354]
* ppp2r2ab (137608764): serine/threonine-protein phosphatase 2A regulatory subunit B [K04354]
* myca (137587540): Myc proto-oncogene protein [K04377]
* 137592149: serine/threonine-protein phosphatase 2A catalytic subunit beta isoform [K04382; EC 3.1.3.16]
* 137602477: serine/threonine-protein phosphatase 2A catalytic subunit beta isoform-like [K04382; EC 3.1.3.16]
* ppp2cab (137605936): (RefSeq) serine/threonine-protein phosphatase 2A catalytic subunit alpha isoform [K04382; EC 3.1.3.16]
* mapk8b (137588944): (RefSeq) mitogen-activated protein kinase 8 isoform X1 [K04440; EC 2.7.11.24]
* mapk9 (137602435): (RefSeq) mitogen-activated protein kinase 9 [K04440; EC 2.7.11.24]
* mapk8a (137603307): (RefSeq) mitogen-activated protein kinase 8 isoform X1 [K04440; EC 2.7.11.24]
* mapk10 (137608416): (RefSeq) mitogen-activated protein kinase 10 isoform X1 [K04440; EC 2.7.11.24]
* smad1 (137600440): mothers against decapentaplegic homolog 1 [K04676]
* rereb (137595587): arginine-glutamic acid dipeptide repeats protein [K05628]
* rerea (137601466): arginine-glutamic acid dipeptide repeats protein [K05628]
* 137593005: actin, non-muscle 6.2 [K05692]
* prkci (137611873): (RefSeq) protein kinase C iota type [K06069; EC 2.7.11.13]
* 137611236: MAGUK p55 subfamily member 5 [K06091]
* pals1b (137613070): MAGUK p55 subfamily member 5 [K06091]
* pard6a (137593828): partitioning defective protein 6 [K06093]
* pard6gb (137607659): partitioning defective protein 6 [K06093]
* pard6b (137608754): partitioning defective protein 6 [K06093]
* llgl2 (137588141): lethal(2) giant larvae protein [K06094]
* llgl1 (137610049): lethal(2) giant larvae protein [K06094]
* 137590179: multiple PDZ domain protein [K06095]
* si:dkey-92j12.5 (137600618): multiple PDZ domain protein [K06095]
* ccne1 (137596363): G1/S-specific cyclin-E1 [K06626]
* ccne2 (137601654): G1/S-specific cyclin-E1 [K06626]
* 137607584: G1/S-specific cyclin-E1 [K06626]
* ywhae1 (137596340): 14-3-3 protein epsilon [K06630]
* 137605764: 14-3-3 protein epsilon [K06630]
* mob1a (137592219): MOB kinase activator 1 [K06685]
* 137608033: MOB kinase activator 1 [K06685]
* lats2 (137604713): (RefSeq) serine/threonine-protein kinase LATS2 [K08791; EC 2.7.11.1]
* lats1 (137613718): (RefSeq) serine/threonine-protein kinase LATS1 [K08791; EC 2.7.11.1]
* csnk1e (137587995): (RefSeq) casein kinase I [K08960; EC 2.7.11.1]
* 137609606: casein kinase I [K08960; EC 2.7.11.1]
* 137607271: teashirt homolog 1-like [K09236]
* tead3a (137601908): transcriptional enhancer factor TEF-5 [K09448]
* rassf2b (137592835): Ras association domain-containing protein 2/4 [K09851]
* rassf4a (137603406): Ras association domain-containing protein 2/4 [K09851]
* tp63 (137599513): tumor protein p63 [K10149]
* 137598659: disks large protein 1 [K12076]
* dlg1b (137612861): disks large protein 1 [K12076]
* scrib (137614037): protein scribble [K16175]
* 137597079: protocadherin-16/23 [K16507]
* dchs1b (137606156): protocadherin-16/23 [K16507]
* fat4 (137602321): protocadherin Fat 4 [K16669]
* lix1l (137606923): LIX1-like protein [K16673]
* fjx1 (137594195): four-jointed box protein 1 [K16674]
* zdhhc18a (137601878): (RefSeq) palmitoyltransferase ZDHHC18a isoform X1 [K16675; EC 2.3.1.225]
* 137607295: palmitoyltransferase ZDHHC18-B-like [K16675; EC 2.3.1.225]
* zdhhc14 (137610535): (RefSeq) palmitoyltransferase ZDHHC14 isoform X1 [K16675; EC 2.3.1.225]
* 137613301: palmitoyltransferase ZDHHC14-like isoform X1 [K16675; EC 2.3.1.225]
* lpp (137598410): lipoma-prefererred partner [K16676]
* crb2b (137591517): protein crumbs [K16681]
* crb1 (137598548): protein crumbs [K16681]
* crb2a (137608955): protein crumbs [K16681]
* 137611841: protein crumbs [K16681]
* ajuba (137590880): LIM domain-containing protein [K16682]
* wtip (137596764): LIM domain-containing protein [K16682]
* 137601955: LIM domain-containing protein [K16682]
* nf2a (137592284): merlin [K16684]
* nf2b (137606696): merlin [K16684]
* wwc1 (137605836): protein KIBRA [K16685]
* sav1 (137610732): scaffold protein salvador [K16686]
* yap1 (137596864): transcriptional coactivator YAP1 [K16687]
* 137606443: transcriptional coactivator YAP1 [K16687]
* 137588161: discs large protein 5 [K24050]
* dlg5a (137603469): discs large protein 5 [K24050]
